A KEGG organism pathway
Organism: Mycolicibacterium vanbaalenii (Prokaryotes > Bacteria > Actinomycetota > Mycolicibacterium)
Projected from a reference pathway through KEGG orthologs, so not all of it need apply to this organism.

[Reaction sequence 1]
(1) Acetyl-CoA + Oxaloacetate <=> Citrate. Citrate + CoA <=> Acetyl-CoA + H2O + Oxaloacetate (R00351, EC 2.3.3.1). Catalysed by citrate synthase: Mvan_5022, Mvan_5025.
(2) Citrate <=> Isocitrate. Citrate <=> cis-Aconitate + H2O (R01325, EC 4.2.1.3). Catalysed by aconitate hydratase A / 2-methylisocitrate dehydratase: Mvan_2745. Then: Isocitrate <=> cis-Aconitate + H2O (R01900, EC 4.2.1.3). Catalysed by aconitate hydratase A / 2-methylisocitrate dehydratase: Mvan_2745. Alternatively: Citrate <=> Isocitrate (R01324, EC 4.2.1.3). Catalysed by aconitate hydratase A / 2-methylisocitrate dehydratase: Mvan_2745.
(3) Isocitrate => 2-Oxoglutarate. Isocitrate + NADP+ <=> Oxalosuccinate + NADPH + H+ (R01899, EC 1.1.1.42). Catalysed by isocitrate dehydrogenase: Mvan_3212. Then: Oxalosuccinate <=> 2-Oxoglutarate + CO2 (R00268, EC 1.1.1.42). Catalysed by isocitrate dehydrogenase: Mvan_3212. Alternatively: Isocitrate + NADP+ <=> 2-Oxoglutarate + CO2 + NADPH + H+ (R00267, EC 1.1.1.42). Catalysed by isocitrate dehydrogenase: Mvan_3212.
(4) 2-Oxoglutarate + Enzyme N6-(lipoyl)lysine => [Dihydrolipoyllysine-residue succinyltransferase] S-succinyldihydrolipoyllysine. 2-Oxoglutarate + Thiamin diphosphate <=> 3-Carboxy-1-hydroxypropyl-ThPP + CO2 (R00621, EC 1.2.4.2). Catalysed by multifunctional 2-oxoglutarate metabolism enzyme: Mvan_4477. Then: 3-Carboxy-1-hydroxypropyl-ThPP + Enzyme N6-(lipoyl)lysine <=> [Dihydrolipoyllysine-residue succinyltransferase] S-succinyldihydrolipoyllysine + Thiamin diphosphate (R03316, EC 1.2.4.2). Catalysed by multifunctional 2-oxoglutarate metabolism enzyme: Mvan_4477. Alternatively: 2-Oxoglutarate + Enzyme N6-(lipoyl)lysine <=> [Dihydrolipoyllysine-residue succinyltransferase] S-succinyldihydrolipoyllysine + CO2 (R01700, EC 1.2.4.2). Catalysed by multifunctional 2-oxoglutarate metabolism enzyme: Mvan_4477.
(5) [Dihydrolipoyllysine-residue succinyltransferase] S-succinyldihydrolipoyllysine <=> Succinyl-CoA + Enzyme N6-(dihydrolipoyl)lysine. Succinyl-CoA + Enzyme N6-(dihydrolipoyl)lysine <=> CoA + [Dihydrolipoyllysine-residue succinyltransferase] S-succinyldihydrolipoyllysine (R02570, EC 2.3.1.61). Catalysed by multifunctional 2-oxoglutarate metabolism enzyme: Mvan_4477.
(6) Enzyme N6-(dihydrolipoyl)lysine <=> Enzyme N6-(lipoyl)lysine. Enzyme N6-(dihydrolipoyl)lysine + NAD+ <=> Enzyme N6-(lipoyl)lysine + NADH + H+ (R07618, EC 1.8.1.4). Catalysed by dihydrolipoyl dehydrogenase: Mvan_0794.
* Alternative to steps 4-5: 2-Oxoglutarate <=> Succinyl-CoA. 2 Reduced ferredoxin + Succinyl-CoA + CO2 + 2 H+ <=> 2 Oxidized ferredoxin + 2-Oxoglutarate + CoA (R01197, EC 1.2.7.11, 1.2.7.3). Catalysed by 2-oxoglutarate/2-oxoacid ferredoxin oxidoreductase subunit alpha: Mvan_3965; 2-oxoglutarate/2-oxoacid ferredoxin oxidoreductase subunit beta: Mvan_3964.
(7) Succinyl-CoA <=> Succinate. ATP + Succinate + CoA <=> ADP + Orthophosphate + Succinyl-CoA (R00405, EC 6.2.1.5). Catalysed by succinyl-CoA synthetase alpha subunit: Mvan_4869; succinyl-CoA synthetase beta subunit: Mvan_4870.
(8) Succinate <=> Fumarate. Quinone + Succinate <=> Hydroquinone + Fumarate (R02164, EC 1.3.5.1). Catalysed by succinate dehydrogenase flavoprotein subunit: Mvan_0284, Mvan_0484, Mvan_1587; succinate dehydrogenase iron-sulfur subunit: Mvan_0283, Mvan_1586; succinate dehydrogenase cytochrome b subunit: Mvan_1589; succinate dehydrogenase membrane anchor subunit: Mvan_1588.
(9) Fumarate <=> (S)-Malate. (S)-Malate <=> Fumarate + H2O (R01082, EC 4.2.1.2). Catalysed by fumarate hydratase, class II: Mvan_4649.
(10) (S)-Malate => Oxaloacetate. (S)-Malate + NAD+ <=> Oxaloacetate + NADH + H+ (R00342, EC 1.1.1.37). Catalysed by malate dehydrogenase: Mvan_3067. Alternatively: (S)-Malate + Quinone <=> Oxaloacetate + Hydroquinone (R00361, EC 1.1.5.4). Catalysed by malate dehydrogenase (quinone): Mvan_2300.

[Reaction sequence 2]
(1) Pyruvate + Thiamin diphosphate => 2-(alpha-Hydroxyethyl)thiamine diphosphate. Pyruvate + Thiamin diphosphate <=> 2-(alpha-Hydroxyethyl)thiamine diphosphate + CO2 (R00014, EC 1.2.4.1). Catalysed by pyruvate dehydrogenase E1 component subunit alpha: Mvan_1408; pyruvate dehydrogenase E1 component subunit beta: Mvan_1409; pyruvate dehydrogenase E1 component: Mvan_3752.
(2) 2-(alpha-Hydroxyethyl)thiamine diphosphate + Enzyme N6-(lipoyl)lysine <=> [Dihydrolipoyllysine-residue acetyltransferase] S-acetyldihydrolipoyllysine + Thiamin diphosphate (R03270, EC 1.2.4.1). Catalysed by pyruvate dehydrogenase E1 component subunit alpha: Mvan_1408; pyruvate dehydrogenase E1 component subunit beta: Mvan_1409; pyruvate dehydrogenase E1 component: Mvan_3752.
(3) [Dihydrolipoyllysine-residue acetyltransferase] S-acetyldihydrolipoyllysine <=> Acetyl-CoA + Enzyme N6-(dihydrolipoyl)lysine. Acetyl-CoA + Enzyme N6-(dihydrolipoyl)lysine <=> CoA + [Dihydrolipoyllysine-residue acetyltransferase] S-acetyldihydrolipoyllysine (R02569, EC 2.3.1.12). Catalysed by pyruvate dehydrogenase E2 component (dihydrolipoyllysine-residue acetyltransferase): Mvan_1410, Mvan_3579.
* Alternative to steps 1-3: Pyruvate => Acetyl-CoA. Pyruvate + CoA + NAD+ <=> Acetyl-CoA + CO2 + NADH + H+ (R00209, EC 1.2.1.104). Catalysed by pyruvate dehydrogenase E1 component subunit alpha: Mvan_1408; pyruvate dehydrogenase E1 component subunit beta: Mvan_1409; pyruvate dehydrogenase E1 component: Mvan_3752; dihydrolipoyl dehydrogenase: Mvan_0794; pyruvate dehydrogenase E2 component (dihydrolipoyllysine-residue acetyltransferase): Mvan_1410, Mvan_3579. Alternatively: 2 Reduced ferredoxin + Acetyl-CoA + CO2 + 2 H+ <=> 2 Oxidized ferredoxin + Pyruvate + CoA (R01196, EC 1.2.7.1, 1.2.7.11). Catalysed by 2-oxoglutarate/2-oxoacid ferredoxin oxidoreductase subunit alpha: Mvan_3965; 2-oxoglutarate/2-oxoacid ferredoxin oxidoreductase subunit beta: Mvan_3964; pyruvate-ferredoxin/flavodoxin oxidoreductase: Mvan_4109. Alternatively: Pyruvate + CoA + Oxidized flavodoxin <=> Acetyl-CoA + CO2 + Reduced flavodoxin (R10866, EC 1.2.8.1). Catalysed by pyruvate-ferredoxin/flavodoxin oxidoreductase: Mvan_4109.
(4) Enzyme N6-(dihydrolipoyl)lysine <=> Enzyme N6-(lipoyl)lysine. Reaction R07618 (Mvan_0794), as in step 6 of reaction sequence 1.

[Further reactions]
* Oxaloacetate => Phosphoenolpyruvate. GTP + Oxaloacetate <=> GDP + Phosphoenolpyruvate + CO2 (R00431, EC 4.1.1.32). Catalysed by phosphoenolpyruvate carboxykinase (GTP): Mvan_0201.
* Oxaloacetate => Phosphoenolpyruvate. ITP + Oxaloacetate <=> IDP + Phosphoenolpyruvate + CO2 (R00726, EC 4.1.1.32). Catalysed by phosphoenolpyruvate carboxykinase (GTP): Mvan_0201.
* Pyruvate => Oxaloacetate. ATP + Pyruvate + HCO3- <=> ADP + Orthophosphate + Oxaloacetate (R00344, EC 6.4.1.1). Catalysed by pyruvate carboxylase: Mvan_2165.

This pathway is Citrate cycle (TCA cycle) - Mycolicibacterium vanbaalenii.
KEGG pathway mva00020
Class: Metabolism > Carbohydrate metabolism

[Modules complete in this genome]
* Citrate cycle, first carbon oxidation, oxaloacetate => 2-oxoglutarate (M00010)
* Citrate cycle, second carbon oxidation, 2-oxoglutarate => oxaloacetate (M00011)
* Gluconeogenesis, oxaloacetate => fructose-6P (M00003)
* Citrate cycle (TCA cycle, Krebs cycle) (M00009)
* Pyruvate oxidation, pyruvate => acetyl-CoA (M00307)
